Nucleotide Salvage Pathway in Streptomyces albidoflavus NRRL B 1271
Subsystem of EMBL GEMs Streptomyces albidoflavus NRRL B 1271, a genome-scale metabolic model of Streptomyces albidoflavus NRRL B 1271. It holds 102 reactions and 51 genes.
The model file names no subsystems; reactions are grouped by the subsystem or pathway that their identifiers have in BiGG, VMH, KEGG or MetaCyc, so a group may be only a fragment of its pathway.

- 2',3'-Cyclic UMP + H2O -> 3'-UMP + H+ in the periplasm. 2',3'-cyclic-nucleotide phosphodiesterase (UMP) (periplasm) (EC 3.1.4.16), encoded by OG330_RS25460 [WP_030308347_1].
- 3'-UMP + H2O -> Phosphate + Uridine in the periplasm. 3'-nucleotidase (UMP) (periplasm) (EC 3.1.3.6), encoded by OG330_RS25460 [WP_030308347_1].
- 2',3'-Cyclic CMP + H2O -> 3'-cmp + H+ in the periplasm. 2',3'-cyclic-nucleotide phosphodiesterase (CMP) (periplasm) (EC 3.1.4.16), encoded by OG330_RS25460 [WP_030308347_1].
- 3'-cmp + H2O -> Cytidine + Phosphate in the periplasm. 3'-nucleotidase (CMP) (periplasm) (EC 3.1.3.6), encoded by OG330_RS25460 [WP_030308347_1].
- 2',3'-Cyclic AMP + H2O -> 3'-AMP + H+ in the periplasm. 2',3'-cyclic-nucleotide phosphodiesterase (AMP) (periplasm) (EC 3.1.4.16), encoded by OG330_RS25460 [WP_030308347_1].
- 3'-AMP + H2O -> Adenosine + Phosphate in the periplasm. 3'-nucleotidase (AMP) (periplasm) (EC 3.1.3.6), encoded by OG330_RS25460 [WP_030308347_1].
- 2',3'-Cyclic GMP + H2O -> 3'-GMP + H+ in the periplasm. 2',3'-cyclic-nucleotide phosphodiesterase (GMP) (periplasm) (EC 3.1.4.16), encoded by OG330_RS25460 [WP_030308347_1].
- 3'-GMP + H2O -> Guanosine + Phosphate in the periplasm. 3'-nucleotidase (GMP) (periplasm) (EC 3.1.3.6), encoded by OG330_RS25460 [WP_030308347_1].
- AMP + ATP <-> 2 ADP in the cytosol. Adenylate kinase (EC 2.7.4.3), encoded by OG330_RS19775 [WP_003948622_1].
- AMP + GTP <-> ADP + GDP in the cytosol. Adentylate kinase (GTP) (EC 2.7.4.4), encoded by OG330_RS19775 [WP_003948622_1].
- ATP + H+ + H2O -> ITP + Ammonium in the cytosol. ATP amine hydrolysis (spontaneous) (EC 3.5.4.18), spontaneous (no gene).
- AMP + ITP <-> ADP + IDP in the cytosol. Adentylate kinase (ITP), encoded by OG330_RS19775 [WP_003948622_1].
- H2O + ITP -> H+ + IDP + Phosphate in the cytosol. Nucleoside-triphosphatase (ITP) (EC 3.6.1.5), encoded by rsgA [WP_003950753_1] or rsgA [WP_030305454_1].
- H2O + ITP -> H+ + IMP + Diphosphate in the cytosol. Nucleoside triphosphate pyrophosphorylase (itp) (EC 3.6.1.8), encoded by rdgB [WP_030310551_1].
- Cytosine + H+ + H2O -> Ammonium + Uracil in the cytosol. Cytosine deaminase (EC 3.5.4.1), encoded by tadA [WP_008409112_1] or WP_030307654.1.
- 5-Phospho-alpha-D-ribose 1-diphosphate + Uracil -> Diphosphate + UMP in the cytosol. Uracil phosphoribosyltransferase (EC 2.4.2.9), encoded by upp [WP_003949500_1] or upp [WP_030305209_1] or WP_030308098.1.
- H2O + UMP -> Phosphate + Uridine in the cytosol. 5'-nucleotidase (UMP) (EC 3.1.3.5), encoded by OG330_RS01515 [WP_030306092_1] or OG330_RS25460 [WP_030308347_1].
- ATP + Uridine -> ADP + H+ + UMP in the cytosol. Uridine kinase  ATPUridine (EC 2.7.1.48), encoded by upp [WP_030305209_1].
- ATP + UMP <-> ADP + UDP in the cytosol. UMP kinase (EC 2.7.4.4), encoded by pyrH [WP_003951139_1] or WP_008403414.1.
- GTP + Uridine -> GDP + H+ + UMP in the cytosol. Uridine kinase (GTP:Uridine) (EC 2.7.1.48), encoded by upp [WP_030305209_1].
- ATP + CMP <-> ADP + CDP in the cytosol. Cytidylate kinase (CMP) (EC 2.7.4.25), encoded by WP_008403414.1.
- ATP + CDP <-> ADP + CTP in the cytosol. Nucleoside-diphosphate kinase (ATP:CDP) (EC 2.7.4.6), encoded by ndk [WP_008411894_1].
- CTP + H2O -> CDP + H+ + Phosphate in the cytosol. Nucleoside-triphosphatase (CTP) (EC 3.6.1.5), encoded by rsgA [WP_003950753_1] or rsgA [WP_030305454_1].
- CDP + Reduced thioredoxin -> DCDP + H2O + Oxidized thioredoxin in the cytosol. Ribonucleoside-diphosphate reductase (CDP) (EC 1.17.4.1), encoded by trxA [WP_008405183_1] or WP_008410831.1 or trxA [WP_010644383_1] or (OG330_RS08930 [WP_003950764_1] and WP_030306227.1).
- ATP + DCMP <-> ADP + DCDP in the cytosol. Cytidylate kinase (dCMP) (EC 2.7.4.25), encoded by WP_008403414.1.
- ATP + DCDP <-> ADP + DCTP in the cytosol. Nucleoside-diphosphate kinase (ATP:dCDP) (EC 2.7.4.6), encoded by ndk [WP_008411894_1].
- DCTP + H+ + H2O -> DUTP + Ammonium in the cytosol. DCTP deaminase (EC 3.5.4.13), encoded by dcd [WP_003949246_1].
- DUTP + H2O -> DUMP + H+ + Diphosphate in the cytosol. DUTP diphosphatase (EC 3.6.1.23), encoded by dut [WP_003951341_1] or OG330_RS11055 [WP_018471592_1] or WP_030305992.1.
- DUMP + H2O -> Deoxyuridine + Phosphate in the cytosol. 5'-nucleotidase (dUMP) (EC 3.1.3.89), encoded by OG330_RS01515 [WP_030306092_1] or OG330_RS25460 [WP_030308347_1].
- ATP + Deoxyuridine -> ADP + DUMP + H+ in the cytosol. Deoxyuridine kinase (ATP:Deoxyuridine) (EC 2.7.1.21), no gene assigned.
- DUMP + 5,10-Methylenetetrahydrofolate -> 7,8-Dihydrofolate + DTMP in the cytosol. Thymidylate synthase (EC 2.1.1.45), encoded by OG330_RS01545 [WP_030306099_1].
- ATP + DTMP <-> ADP + DTDP in the cytosol. DTMP kinase (EC 2.7.4.9), encoded by tmk [WP_030309837_1].
- ATP + DTDP <-> ADP + DTTP in the cytosol. Nucleoside-diphosphate kinase (ATP:dTDP) (EC 2.7.4.6), encoded by ndk [WP_008411894_1].
- DTTP + H2O -> DTMP + H+ + Diphosphate in the cytosol. Nucleoside triphosphate pyrophosphorylase (dttp) (EC 3.6.1.19), encoded by OG330_RS11055 [WP_018471592_1] or WP_030305992.1.
- DTMP + H2O -> Phosphate + Thymidine in the cytosol. 5'-nucleotidase (dTMP) (EC 3.1.3.89), encoded by OG330_RS01515 [WP_030306092_1] or OG330_RS25460 [WP_030308347_1].
- Phosphate + Thymidine <-> 2-Deoxy-D-ribose 1-phosphate + Thymine in the cytosol. Thymidine phosphorylase (EC 2.4.2.4), encoded by OG330_RS20930 [WP_008403739_1].
- Deoxyadenosine + Phosphate <-> 2-Deoxy-D-ribose 1-phosphate + Adenine in the cytosol. Purine-nucleoside phosphorylase (Deoxyadenosine) (EC 2.4.2.1), encoded by OG330_RS21095 [WP_003948360_1].
- Deoxyguanosine + Phosphate <-> 2-Deoxy-D-ribose 1-phosphate + Guanine in the cytosol. Purine-nucleoside phosphorylase (Deoxyguanosine) (EC 2.4.2.4), encoded by OG330_RS21095 [WP_003948360_1].
- Deoxyinosine + Phosphate <-> 2-Deoxy-D-ribose 1-phosphate + Hypoxanthine in the cytosol. Purine-nucleoside phosphorylase (Deoxyinosine) (EC 2.4.2.4), encoded by OG330_RS21095 [WP_003948360_1].
- H2O + Hypoxanthine + NAD+ -> H+ + NADH + Xanthine in the cytosol. Hypoxanthine dehydrogenase (EC 1.17.1.4), encoded by WP_008410035.1 or WP_010641132.1.
- Phosphate + Xanthosine <-> Alpha-D-Ribose 1-phosphate + Xanthine in the cytosol. Purine-nucleoside phosphorylase (Xanthosine) (EC 2.4.2.1), encoded by OG330_RS21095 [WP_003948360_1].
- Adenosine + Phosphate <-> Adenine + Alpha-D-Ribose 1-phosphate in the cytosol. Purine-nucleoside phosphorylase (Adenosine) (EC 2.4.2.1), encoded by OG330_RS21095 [WP_003948360_1].
- Adenine + H+ + H2O -> Hypoxanthine + Ammonium in the cytosol. Adenine deaminase (EC 3.5.4.2), encoded by WP_030309286.1.
- Hypoxanthine + 5-Phospho-alpha-D-ribose 1-diphosphate -> IMP + Diphosphate in the cytosol. Hypoxanthine phosphoribosyltransferase (Hypoxanthine) (EC 2.4.2.8), encoded by OG330_RS16490 [WP_003949247_1] or WP_008406585.1.
- Inosine + Phosphate <-> Hypoxanthine + Alpha-D-Ribose 1-phosphate in the cytosol. Purine-nucleoside phosphorylase (Inosine) (EC 2.4.2.15), encoded by OG330_RS21095 [WP_003948360_1].
- Guanosine + Phosphate <-> Guanine + Alpha-D-Ribose 1-phosphate in the cytosol. Purine-nucleoside phosphorylase (Guanosine) (EC 2.4.2.15), encoded by OG330_RS21095 [WP_003948360_1].
- Guanine + H+ + H2O -> Ammonium + Xanthine in the cytosol. Guanine deaminase (EC 3.5.4.3), encoded by WP_010639477.1.
- H2O + NAD+ + Xanthine -> H+ + NADH + Urate in the cytosol. Xanthine dehydrogenase (EC 1.17.1.4), encoded by WP_008410035.1 or WP_010641132.1 or WP_030307605.1.
- 5-Phospho-alpha-D-ribose 1-diphosphate + Xanthine -> Diphosphate + Xanthosine 5'-phosphate in the cytosol. Xanthine phosphoribosyltransferase (EC 2.4.2.8), encoded by OG330_RS16490 [WP_003949247_1].
- H2O + Xanthosine 5'-phosphate -> Phosphate + Xanthosine in the cytosol. 5'-nucleotidase (XMP) (EC 3.1.3.5), encoded by OG330_RS25460 [WP_030308347_1].
- Guanine + 5-Phospho-alpha-D-ribose 1-diphosphate -> GMP + Diphosphate in the cytosol. Guanine phosphoribosyltransferase (EC 2.4.2.8), encoded by OG330_RS16490 [WP_003949247_1].
- ATP + GMP <-> ADP + GDP in the cytosol. Guanylate kinase (GMP:ATP) (EC 2.7.4.8), encoded by gmk [WP_003947022_1] or OG330_RS03355 [WP_030305629_1].
- GMP + H2O -> Guanosine + Phosphate in the cytosol. 5'-nucleotidase (GMP) (EC 3.1.3.5), encoded by OG330_RS25460 [WP_030308347_1].
- Adenine + 5-Phospho-alpha-D-ribose 1-diphosphate -> AMP + Diphosphate in the cytosol. Adenine phosphoribosyltransferase (EC 2.4.2.8), encoded by OG330_RS27835 [WP_010636563_1].
- ATP + DUDP <-> ADP + DUTP in the cytosol. Nucleoside-diphosphate kinase (ATP:dUDP) (EC 2.7.4.6), encoded by ndk [WP_008411894_1].
- DCTP + H2O -> DCMP + H+ + Diphosphate in the cytosol. Nucleoside triphosphate pyrophosphorylase (dctp) (EC 3.6.1.65), encoded by OG330_RS11055 [WP_018471592_1] or WP_030305992.1.
- DCMP + H2O -> Deoxycytidine + Phosphate in the cytosol. 5'-nucleotidase (dCMP) (EC 3.1.3.89), encoded by OG330_RS25460 [WP_030308347_1].
- CTP + H2O -> CMP + H+ + Diphosphate in the cytosol. Nucleoside triphosphate pyrophosphorylase (ctp) (EC 3.6.1.8), encoded by OG330_RS11055 [WP_018471592_1].
- 2 GTP -> 2 Diphosphate + Cyclic diguanosine monophosphate in the cytosol. Diguanylate cyclase, encoded by OG330_RS30765 [WP_003946473_1] or OG330_RS17520 [WP_003949052_1] or OG330_RS10825 [WP_003950390_1] or phoR [WP_008410335_1] or cdgB [WP_008412054_1] or OG330_RS29425 [WP_018471071_1].
- GTP + 2 H2O -> GMP + 2 H+ + 2 Phosphate in the cytosol. GTP diphosphohydrolase (EC 3.6.1.5), encoded by OG330_RS27840 [WP_010636562_1].
- GTP + H+ + H2O -> Ammonium + XTP in the cytosol. GTP amine hydrolysis (spontaneous), spontaneous (no gene).
- H2O + XTP -> H+ + Diphosphate + Xanthosine 5'-phosphate in the cytosol. Nucleoside triphosphate pyrophosphorylase (xtp) (EC 3.6.1.66), encoded by rdgB [WP_030310551_1].
- H2O + 5-Phosphoguanylyl(3->5)guanosine -> 2 GMP + H+ in the cytosol. Linear diguanylate phosphodiesterase, no gene assigned.
- ATP + GDP <-> ADP + GTP in the cytosol. Nucleoside-diphosphate kinase (ATP:GDP) (EC 2.7.4.6), encoded by ndk [WP_008411894_1].
- ATP + UDP <-> ADP + UTP in the cytosol. Nucleoside-diphosphate kinase (ATP:UDP) (EC 2.7.4.6), encoded by ndk [WP_008411894_1].
- H2O + UTP -> H+ + Diphosphate + UMP in the cytosol. Nucleoside triphosphate pyrophosphorylase (utp) (EC 3.6.1.8), encoded by OG330_RS11055 [WP_018471592_1].
- ATP + H+ + Nicotinate D-ribonucleotide <-> Deamino-NAD+ + Diphosphate in the cytosol. Nicotinate-nucleotide adenylyltransferase (EC 2.7.7.18), encoded by nadD [WP_003948015_1].
- H2O + Xanthosine 5'-phosphate -> Phosphate + Xanthosine in the periplasm. 5'-nucleotidase (XMP) (EC 3.1.3.5), encoded by OG330_RS17470 [WP_030306886_1].
- H2O + IMP -> Inosine + Phosphate in the periplasm. 5'-nucleotidase (IMP) (EC 3.1.3.5), encoded by OG330_RS17470 [WP_030306886_1].
- H2O + UMP -> Phosphate + Uridine in the periplasm. 5'-nucleotidase (UMP) (EC 3.1.3.5), encoded by OG330_RS17470 [WP_030306886_1].
- DCMP + H2O -> Deoxycytidine + Phosphate in the periplasm. 5'-nucleotidase (dCMP) (EC 3.1.3.89), encoded by OG330_RS17470 [WP_030306886_1].
- CMP + H2O -> Cytidine + Phosphate in the cytosol. 5'-nucleotidase (CMP) (EC 3.1.3.91), encoded by OG330_RS25460 [WP_030308347_1].
- Cytidine + H+ + H2O -> Ammonium + Uridine in the cytosol. Cytidine deaminase (EC 3.5.4.5), encoded by OG330_RS20925 [WP_010638467_1].
- ATP + Cytidine -> ADP + CMP + H+ in the cytosol. ATP:cytidine 5'-phosphotransferase (EC 2.7.1.48), encoded by upp [WP_030305209_1].
- Cytidine + GTP -> CMP + GDP + H+ in the cytosol. Cytidine kinase (GTP) (EC 2.7.1.48), encoded by upp [WP_030305209_1].
- CMP + H2O -> Cytidine + Phosphate in the periplasm. 5'-nucleotidase (CMP) (EC 3.1.3.91), encoded by OG330_RS17470 [WP_030306886_1].
- DTMP + H2O -> Phosphate + Thymidine in the periplasm. 5'-nucleotidase (dTMP) (EC 3.1.3.89), encoded by OG330_RS17470 [WP_030306886_1].
- DAMP + H2O -> Deoxyadenosine + Phosphate in the periplasm. 5'-nucleotidase (dAMP) (EC 3.1.3.89), encoded by OG330_RS17470 [WP_030306886_1].
- AMP + H2O -> Adenosine + Phosphate in the cytosol. 5'-nucleotidase (AMP) (EC 3.1.3.5), encoded by OG330_RS25460 [WP_030308347_1].
- Adenosine + H+ + H2O -> Inosine + Ammonium in the cytosol. Adenosine deaminase (EC 3.5.4.4), encoded by OG330_RS23060 [WP_003947980_1] or WP_018469803.1 or WP_030304749.1.
- Adenosine + ATP -> ADP + AMP + H+ in the cytosol. Adenosine kinase (EC 2.7.1.74), encoded by OG330_RS24730 [WP_003947655_1] or OG330_RS19775 [WP_003948622_1].
- AMP + H2O -> Adenosine + Phosphate in the periplasm. 5'-nucleotidase (AMP) (EC 3.1.3.5), encoded by OG330_RS17470 [WP_030306886_1].
- DGMP + H2O -> Deoxyguanosine + Phosphate in the periplasm. 5'-nucleotidase (dGMP) (EC 3.1.3.89), encoded by OG330_RS17470 [WP_030306886_1].
- GMP + H2O -> Guanosine + Phosphate in the periplasm. 5'-nucleotidase (GMP) (EC 3.1.3.5), encoded by OG330_RS17470 [WP_030306886_1].
- GTP + H2O -> GDP + H+ + Phosphate in the cytosol. Nucleoside-triphosphatase (GTP) (EC 3.6.5.6), encoded by rsgA [WP_003950753_1] or rsgA [WP_030305454_1].
- GTP + H2O -> GMP + H+ + Diphosphate in the cytosol. Nucleoside triphosphate pyrophosphorylase (gtp) (EC 3.6.1.8), encoded by OG330_RS11055 [WP_018471592_1] or WP_030309361.1.
- ATP + H2O -> AMP + H+ + Diphosphate in the cytosol. Nucleoside triphosphate pyrophosphorylase (atp) (EC 3.6.1.8), encoded by OG330_RS11055 [WP_018471592_1].
- GTP + H2O -> Guanosine + Inorganic triphosphate in the cytosol. Nucleoside triphosphate tripolyhydrolase, encoded by OG330_RS23510 [WP_003947895_1].
- ADP + Reduced thioredoxin -> DADP + H2O + Oxidized thioredoxin in the cytosol. Ribonucleoside-diphosphate reductase (ADP) (EC 1.17.4.1), encoded by trxA [WP_008405183_1] or WP_008410831.1 or trxA [WP_010644383_1] or (OG330_RS08930 [WP_003950764_1] and WP_030306227.1).
- ATP + DAMP <-> ADP + DADP in the cytosol. Deoxyadenylate kinase (EC 2.7.4.3), encoded by OG330_RS19775 [WP_003948622_1] or WP_030307509.1.
- ATP + DADP <-> ADP + DATP in the cytosol. Nucleoside-diphosphate kinase (ATP:dADP) (EC 2.7.4.6), encoded by ndk [WP_008411894_1].
- DATP + H2O -> DAMP + H+ + Diphosphate in the cytosol. Nucleoside triphosphate pyrophosphorylase (datp) (EC 3.6.1.19), encoded by OG330_RS11055 [WP_018471592_1].
- DAMP + H2O -> Deoxyadenosine + Phosphate in the cytosol. 5'-nucleotidase (dAMP) (EC 3.1.3.89), encoded by OG330_RS25460 [WP_030308347_1].
- Deoxyadenosine + H+ + H2O -> Deoxyinosine + Ammonium in the cytosol. Deoxyadenosine deaminase (EC 3.5.4.4), encoded by OG330_RS23060 [WP_003947980_1] or WP_018469803.1.
- GDP + Reduced thioredoxin -> DGDP + H2O + Oxidized thioredoxin in the cytosol. Ribonucleoside-diphosphate reductase (GDP) (EC 1.17.4.1), encoded by trxA [WP_008405183_1] or WP_008410831.1 or trxA [WP_010644383_1] or (OG330_RS08930 [WP_003950764_1] and WP_030306227.1).
- ATP + DGMP <-> ADP + DGDP in the cytosol. Deoxyguanylate kinase (dGMP:ATP) (EC 2.7.4.8), encoded by gmk [WP_003947022_1] or OG330_RS03355 [WP_030305629_1].
- ATP + DGDP <-> ADP + DGTP in the cytosol. Nucleoside-diphosphate kinase (ATP:dGDP) (EC 2.7.4.6), encoded by ndk [WP_008411894_1].
- DGTP + H2O -> DGMP + H+ + Diphosphate in the cytosol. Nucleoside triphosphate pyrophosphorylase (dgtp) (EC 3.6.1.19), encoded by OG330_RS11055 [WP_018471592_1] or WP_030309361.1.
- DGMP + H2O -> Deoxyguanosine + Phosphate in the cytosol. 5'-nucleotidase (dGMP) (EC 3.1.3.89), encoded by OG330_RS25460 [WP_030308347_1].
- DGTP + H2O -> Deoxyguanosine + Inorganic triphosphate in the cytosol. Nucleoside triphosphate tripolyhydrolase (EC 3.1.5.1), encoded by OG330_RS23510 [WP_003947895_1].
- Reduced thioredoxin + UDP -> DUDP + H2O + Oxidized thioredoxin in the cytosol. Ribonucleoside-diphosphate reductase (UDP) (EC 1.17.4.1), encoded by trxA [WP_008405183_1] or WP_008410831.1 or trxA [WP_010644383_1] or (OG330_RS08930 [WP_003950764_1] and WP_030306227.1).
- GTP + Flavodoxin (reduced) - obsolete -> DGTP + H2O + Flavodoxin (oxidized) - obsolete in the cytosol. Ribonucleoside-triphosphate reductase (GTP) (flavodoxin), no gene assigned.

Genes: OG330_RS25460, OG330_RS23060, WP_018469803.1, WP_030304749.1, WP_030309286.1, OG330_RS19775, OG330_RS24730, OG330_RS27835, tadA, WP_030307654.1, OG330_RS20925, upp, WP_008403414.1, WP_030307509.1, dcd, gmk, OG330_RS03355, OG330_RS30765, OG330_RS17520, OG330_RS10825, phoR, cdgB, OG330_RS29425, tmk, dut, OG330_RS11055, WP_030305992.1, OG330_RS27840, WP_010639477.1, OG330_RS16490, WP_008410035.1, WP_010641132.1, WP_008406585.1, ndk, nadD, OG330_RS01515, OG330_RS17470, rsgA, WP_030309361.1, rdgB, OG330_RS23510, OG330_RS21095, trxA, WP_008410831.1, OG330_RS08930, WP_030306227.1, OG330_RS20930, OG330_RS01545, pyrH, WP_030308098.1, WP_030307605.1